Cc2d2a
Organism: Rattus norvegicus (translated from human by orthology)
Identifier: A0A0G2K9D9

Regulation collected from pathway and interaction resources:
Tctn1 acts on Cc2d2a [Cellinker; PMID 21725307]
A0A0G2JSI8 regulates transcription of Cc2d2a [HTRIdb; PMID 20610535]